Methylglyoxal degradation in Darwinula stevensoni

Class: Secondary metabolite metabolism. Proteins placed by automatic annotation (unreviewed entries).

Sub-pathway: (R)-lactate from methylglyoxal
Step 1 of 2: lactoylglutathione lyase (EC 4.4.1.5). Genes: DSTB1V02_LOCUS9134 (A0A7R9FNC0)
  (R)-S-lactoylglutathione = methylglyoxal + glutathione [RHEA:19069]
